Organism: Larus smithsonianus. Proteins placed by automatic annotation (unreviewed entries).

Sub-pathway: D-glyceraldehyde 3-phosphate and acetaldehyde from 2-deoxy-alpha-D-ribose 1-phosphate
Step 2 of 2: deoxyribose-phosphate aldolase (EC 4.1.2.4). Genes: Dera (LARSMI_R05054, A0A852GB89)
  2-deoxy-D-ribose 5-phosphate = D-glyceraldehyde 3-phosphate + acetaldehyde [RHEA:12821]

Pathway: 2-deoxy-D-ribose 1-phosphate degradation (carbohydrate degradation) in Larus smithsonianus.
